AGORA2 Desulfitobacterium hafniense DP7: Glyoxylate and dicarboxylate metabolism
Organism: Desulfitobacterium hafniense DP7
14 reactions and 41 genes.

reaction | equation | compartment | EC | gene rule | PMID
Formate Dehydrogenase | Formate + Nicotinamide adenine dinucleotide → Carbon dioxide + Nicotinamide adenine dinucleotide - reduced | cytosol | 1.2.1.2 | HMPREF0322_RS21365 or HMPREF0322_RS21355 or (HMPREF0322_RS22650 or HMPREF0322_RS21360 or HMPREF0322_RS19900) or (HMPREF0322_RS08810 or HMPREF0322_RS16850 or HMPREF0322_RS05210 or HMPREF0322_RS16895 or HMPREF0322_RS03220 or HMPREF0322_RS03250 or HMPREF0322_RS24030 or HMPREF0322_RS21975 or HMPREF0322_RS03270 or HMPREF0322_RS18370 or HMPREF0322_RS16900 or HMPREF0322_RS12495 or HMPREF0322_RS03295 or HMPREF0322_RS19940 or HMPREF0322_RS04420 or HMPREF0322_RS04440 or HMPREF0322_RS05530) or HMPREF0322_RS14065 | -
glu-L[c]:ferredoxin oxidoreductase (transaminating) | Oxidized ferredoxin + 2 L-glutamate ⇌ 2-Oxoglutarate + Reduced ferredoxin + L-glutamine | cytosol | 1.4.7.1 | HMPREF0322_RS22445 | -
hydroxypyruvate isomerase | 3-hydroxypyruvate ⇌ 2-Hydroxy-3-oxopropanoate | cytosol | 5.3.1.22 | HMPREF0322_RS14745 | -
tartronate semialdehyde reductase irreversible | 2-Hydroxy-3-oxopropanoate + proton + Nicotinamide adenine dinucleotide - reduced → D-glycerate + Nicotinamide adenine dinucleotide | cytosol | - | HMPREF0322_RS11220 or HMPREF0322_RS14735 or HMPREF0322_RS14920 | -
tartronate semialdehyde reductase, NADP | 2-Hydroxy-3-oxopropanoate + proton + Nicotinamide adenine dinucleotide phosphate - reduced ⇌ D-glycerate + Nicotinamide adenine dinucleotide phosphate | cytosol | 1.1.1.60 | HMPREF0322_RS14735 or HMPREF0322_RS14920 or HMPREF0322_RS11220 | -
L(+)-tartrate dehydratase | L-tartrate → Water + Oxaloacetate | cytosol | 4.2.1.32 | HMPREF0322_RS22660 or HMPREF0322_RS22665 | -
glyoxalate carboligase | 2 glyoxylate + proton → 2-Hydroxy-3-oxopropanoate + Carbon dioxide | cytosol | 4.1.1.47 | HMPREF0322_RS14750 | -
Glyoxylate Oxidase | glyoxylate + Water + Nicotinamide adenine dinucleotide → 2 proton + Nicotinamide adenine dinucleotide - reduced + oxalate(2-) | cytosol | - | HMPREF0322_RS13670 or HMPREF0322_RS16010 or HMPREF0322_RS01055 | -
Glycolate dehydrogenase (NAD) | glyoxylate + proton + Nicotinamide adenine dinucleotide - reduced → glycolate + Nicotinamide adenine dinucleotide | cytosol | 1.1.1.26 | (HMPREF0322_RS09785 or HMPREF0322_RS14980 or HMPREF0322_RS24060) and (HMPREF0322_RS09785 or HMPREF0322_RS14980 or HMPREF0322_RS24060) | -
Glycolate oxidase | glycolate + O2 → glyoxylate + Hydrogen peroxide | cytosol | 1.1.3.15 | HMPREF0322_RS22575 and HMPREF0322_RS23245 | -
Glycolate Dehydrogenase (NADP) | glyoxylate + proton + Nicotinamide adenine dinucleotide phosphate - reduced → glycolate + Nicotinamide adenine dinucleotide phosphate | cytosol | 1.1.1.79 | (HMPREF0322_RS24060 or HMPREF0322_RS14980 or HMPREF0322_RS09785) and (HMPREF0322_RS24060 or HMPREF0322_RS09785 or HMPREF0322_RS14980) | -
Glycolate oxidase | glycolate + Ubiquinone-8 → glyoxylate + Ubiquinol-8 | cytosol | 1.1.3.15 | HMPREF0322_RS22580 and HMPREF0322_RS22585 and HMPREF0322_RS22575 | -
Glycolate oxidase | glycolate + Menaquinone 8 → glyoxylate + Menaquinol 8 | cytosol | 1.1.3.15 | HMPREF0322_RS22575 and HMPREF0322_RS22585 and HMPREF0322_RS22580 | -
Glycolate oxidase | 2-Demethylmenaquinone 8 + glycolate → 2-Demethylmenaquinol 8 + glyoxylate | cytosol | 1.1.3.15 | HMPREF0322_RS22575 and HMPREF0322_RS22580 and HMPREF0322_RS22585 | -